RNA processing > mRNA sequestration > ribonuclease (TSN)
Secale cereale, MapMan bin assignment (PLAZA 5.0)

Identifier: 16.8.5
Parent bin: RNA processing > mRNA sequestration

Genes assigned to this bin (1):
- GWHGASIY018270
